# Protein biosynthesis > ribosome biogenesis > large ribosomal subunit (LSU) > LSU proteome > component RPL8

Organism: Trochodendron aralioides
Source: MapMan bin assignment (PLAZA 5.0)

Genes assigned to this bin (4):
- TAR591G0004
- TAR626G1138
- TAR591G0003
- TAR624G0081

Identifier: 17.1.2.1.7
Parent bin: Protein biosynthesis > ribosome biogenesis > large ribosomal subunit (LSU) > LSU proteome
